# Lipid metabolism > glycerolipid biosynthesis > phosphatidate > endoplasmic reticulum phosphatidate biosynthesis

Organism: Lactuca sativa
Source: MapMan bin assignment (PLAZA 5.0)

Lipid metabolism > glycerolipid biosynthesis > phosphatidate > endoplasmic reticulum phosphatidate biosynthesis > NAD-dependent glycerol-3-phosphate dehydrogenase (3):
- Lsat_1_v5_gn_1_99961
- Lsat_1_v5_gn_8_4381
- Lsat_1_v5_gn_9_31081

Lipid metabolism > glycerolipid biosynthesis > phosphatidate > endoplasmic reticulum phosphatidate biosynthesis > glycerol-3-phosphate acyltransferase (GPAT4-8) (8):
- Lsat_1_v5_gn_4_179440
- Lsat_1_v5_gn_7_4800
- Lsat_1_v5_gn_8_15040
- Lsat_1_v5_gn_4_180521
- Lsat_1_v5_gn_8_160821
- Lsat_1_v5_gn_9_35880
- Lsat_1_v5_gn_3_137320
- Lsat_1_v5_gn_2_118860

Lipid metabolism > glycerolipid biosynthesis > phosphatidate > endoplasmic reticulum phosphatidate biosynthesis > glycerol-3-phosphate acyltransferase (GPAT9) (2):
Lsat_1_v5_gn_7_116021 Lsat_1_v5_gn_8_120260

Lipid metabolism > glycerolipid biosynthesis > phosphatidate > endoplasmic reticulum phosphatidate biosynthesis > lysophosphatidate acyltransferase (LPAT) (6):
Lsat_1_v5_gn_5_162720, Lsat_1_v5_gn_4_121661, Lsat_1_v5_gn_1_18540, Lsat_1_v5_gn_2_97581, Lsat_1_v5_gn_5_118280, Lsat_1_v5_gn_9_27520

Identifier: 5.2.1.2
Parent bin: Lipid metabolism > glycerolipid biosynthesis > phosphatidate
Child terms with annotated genes: Lipid metabolism > glycerolipid biosynthesis > phosphatidate > endoplasmic reticulum phosphatidate biosynthesis > NAD-dependent glycerol-3-phosphate dehydrogenase (3); Lipid metabolism > glycerolipid biosynthesis > phosphatidate > endoplasmic reticulum phosphatidate biosynthesis > glycerol-3-phosphate acyltransferase (GPAT4-8) (8); Lipid metabolism > glycerolipid biosynthesis > phosphatidate > endoplasmic reticulum phosphatidate biosynthesis > glycerol-3-phosphate acyltransferase (GPAT9) (2); Lipid metabolism > glycerolipid biosynthesis > phosphatidate > endoplasmic reticulum phosphatidate biosynthesis > lysophosphatidate acyltransferase (LPAT) (6)
